Glutathione metabolism in Latimeria chalumnae

Class: Sulfur metabolism. Proteins placed by automatic annotation (unreviewed entries).

Member: glutathione gamma-glutamate hydrolase (EC 3.4.19.13); gamma-glutamyltransferase (EC 2.3.2.2). Genes: LOC102347571 (H3B4K7)
  glutathione + H2O = L-cysteinylglycine + L-glutamate [RHEA:28807]
  an N-terminal (5-L-glutamyl)-[peptide] + an alpha-amino acid = 5-L-glutamyl amino acid + an N-terminal L-alpha-aminoacyl-[peptide] [RHEA:23904]
  an S-substituted glutathione + H2O = an S-substituted L-cysteinylglycine + L-glutamate [RHEA:59468]
Member: glutathione gamma-glutamate hydrolase (EC 3.4.19.13); gamma-glutamyltransferase (EC 2.3.2.2). Genes: LOC102351712 (H3BID9)
  an S-substituted glutathione + H2O = an S-substituted L-cysteinylglycine + L-glutamate [RHEA:59468]
  an N-terminal (5-L-glutamyl)-[peptide] + an alpha-amino acid = 5-L-glutamyl amino acid + an N-terminal L-alpha-aminoacyl-[peptide] [RHEA:23904]
  glutathione + H2O = L-cysteinylglycine + L-glutamate [RHEA:28807]
